Organism: Thermothielavioides terrestris NRRL 8126. Proteins placed by automatic annotation (unreviewed entries).

Other members. Genes: THITE_128217 (G2R766)

Pathway: L-lysine degradation via saccharopine pathway (amino-acid degradation) in Thermothielavioides terrestris NRRL 8126.
